# Nitrogen metabolism - Methanosarcina siciliae C2J
KEGG pathway msj00910
Organism: Methanosarcina siciliae C2J (Prokaryotes > Archaea > Methanobacteriota > Methanosarcina)
Projected from a reference pathway through KEGG orthologs, so not all of it need apply to this organism.
Class: Metabolism > Energy metabolism

Reactions
- Nitrogen => Ammonia. 16 ATP + Nitrogen + 8 Reduced ferredoxin + 8 H+ + 16 H2O <=> 16 Orthophosphate + 16 ADP + 8 Oxidized ferredoxin + 2 Ammonia + Hydrogen (R05185, EC 1.18.6.1). Catalysed by nitrogenase molybdenum-iron protein alpha chain: MSSAC_3355, MSSAC_3635; nitrogenase iron protein NifH: MSSAC_1583, MSSAC_3632; nitrogenase molybdenum-iron protein beta chain: MSSAC_3353, MSSAC_3636.
- Nitrogen => Ammonia. 12 Reduced ferredoxin + 12 H+ + Nitrogen + 40 ATP + 40 H2O <=> 12 Oxidized ferredoxin + 3 Hydrogen + 2 Ammonia + 40 ADP + 40 Orthophosphate (R12084, EC 1.18.6.2). Catalysed by vanadium-dependent nitrogenase alpha chain: MSSAC_3362; vanadium-dependent nitrogenase beta chain: MSSAC_3364; vanadium nitrogenase delta subunit: MSSAC_3363; vanadium nitrogenase iron protein: MSSAC_3351, MSSAC_3359.
- Ammonia => L-Glutamine. ATP + L-Glutamate + Ammonia <=> ADP + Orthophosphate + L-Glutamine (R00253, EC 6.3.1.2). Catalysed by glutamine synthetase: MSSAC_1588, MSSAC_3868.
- L-Glutamate <=> Ammonia. L-Glutamate + NAD+ + H2O <=> 2-Oxoglutarate + Ammonia + NADH + H+ (R00243, EC 1.4.1.3). Catalysed by glutamate dehydrogenase (NAD(P)+): MSSAC_1120.
- L-Glutamate <=> Ammonia. L-Glutamate + NADP+ + H2O <=> 2-Oxoglutarate + Ammonia + NADPH + H+ (R00248, EC 1.4.1.13, 1.4.1.3). Catalysed by glutamate dehydrogenase (NAD(P)+): MSSAC_1120; glutamate synthase (NADPH) small chain: MSSAC_3578.
- L-Glutamine => L-Glutamate. 2 L-Glutamate + NADP+ <=> L-Glutamine + 2-Oxoglutarate + NADPH + H+ (R00114, EC 1.4.1.13). Catalysed by glutamate synthase (NADPH) small chain: MSSAC_3578.
- CO2 => HCO3-. HCO3- + H+ <=> CO2 + H2O (R10092, EC 4.2.1.1). Catalysed by carbonic anhydrase: MSSAC_2815.

Modules complete in this genome
- Nitrogen fixation, nitrogen => ammonia (M00175)
